23S rRNA modification in Halorarius litoreus BND22

Genome GCF_024362405.1 (Euryarchaeota); 2 of 12 orthologous groups present.

- RlmE, 23S rRNA U2552 (ribose-2'-O)-methylase RlmE/FtsJ (COG0293; EC 2.1.1.166): NL126_RS06735 (WP_255198159.1, 256 aa)
- YhaM, 23S rRNA maturation 3'-5' exoribonuclease YhaM (COG3481): NL126_RS03100 (WP_255197450.1, 181 aa), NL126_RS13610 (WP_255195422.1, 181 aa)
Not found in this genome: RlmF (COG3129), RlmH (COG1576), RlmJ (COG2961), RlmK (COG1092), RlmL (COG0116), RlmM (COG2933), RlmN (COG0820), RlhA (COG0826), RluA (COG0564), MrnC (COG1939)
